XMP biosynthesis via de novo pathway in Euroglyphus maynei

Class: Purine metabolism. Proteins placed by automatic annotation (unreviewed entries).

Sub-pathway: XMP from IMP
Step 1 of 1: IMP dehydrogenase (EC 1.1.1.205). Genes: BLA29_010129 (A0A1Y3B7P6)
  IMP + NAD(+) + H2O = XMP + NADH + H(+) [RHEA:11708]
